UDP-N-acetyl-alpha-D-glucosamine biosynthesis in Amycolatopsis antarctica

Class: Nucleotide-sugar biosynthesis. Proteins placed by automatic annotation (unreviewed entries).

Sub-pathway: UDP-N-acetyl-alpha-D-glucosamine from N-acetyl-alpha-D-glucosamine 1-phosphate
Step 1 of 1: UDP-N-acetylglucosamine diphosphorylase (EC 2.7.7.23); glucosamine-1-phosphate N-acetyltransferase (EC 2.3.1.157). Genes: glmU (CFN78_08295, A0A263D4W5)
  N-acetyl-alpha-D-glucosamine 1-phosphate + UTP + H(+) = UDP-N-acetyl-alpha-D-glucosamine + diphosphate [RHEA:13509]
  alpha-D-glucosamine 1-phosphate + acetyl-CoA = N-acetyl-alpha-D-glucosamine 1-phosphate + CoA + H(+) [RHEA:13725]
